MapMan bin: Protein biosynthesis > ribosome biogenesis > large ribosomal subunit (LSU) > LSU proteome > component RPP1
Species: Calamus simplicifolius
Database: MapMan bin assignment (PLAZA 5.0)
Identifier: 17.1.2.1.46
Parent bin: Protein biosynthesis > ribosome biogenesis > large ribosomal subunit (LSU) > LSU proteome

Genes assigned to this bin (2):
- CALSI_Maker00012102
- CALSI_Maker00027279
